One subsystem of modelBCMVA (27410/27410-2020-group-project-group-7_vibrio-natriegens), a genome-scale metabolic model of Vibrio natriegens NBRC 15636 = ATCC 14048 = DSM 759: 7 reactions and 5 genes.
The model file names no subsystems; reactions are grouped by the subsystem or pathway that their identifiers have in BiGG, VMH, KEGG or MetaCyc, so a group may be only a fragment of its pathway.

reaction | equation | compartment | EC | gene rule | PMID
Palmitoyl CoA desaturase  n C160CoA   n C161CoA | H+ + NADPH + O2 + Palmitoyl-CoA (n-C16:0CoA) → 2 H2O + Hexadecenoyl-CoA (n-C16:1CoA) + NADP+ | cytosol | 1.14.19.1 | WP_020334756.1 | -
Stearoyl CoA desaturase  n C180CoA   n C181CoA | H+ + NADPH + O2 + Stearoyl-CoA (n-C18:0CoA) → 2 H2O + NADP+ + Octadecenoyl-CoA (n-C18:1CoA) | cytosol | 1.14.19.1 | WP_020334756.1 | -
Fatty acid oxidation (tetradecanoate) | ATP + 7 CoA + 6 FAD + 6 H2O + 6 NAD+ + Tetradecanoate (n-C14:0) → 7 Acetyl-CoA + AMP + 6 FADH2 + 6 H+ + 6 NADH + Diphosphate | cytosol | - | WP_014230439.1 and WP_020333587.1 and WP_020335125.1 and WP_020336111.1 | -
PLIPA1E160 | H2O + Phosphatidylethanolamine (dihexadecanoyl, n-C16:0) → 2-Acyl-sn-glycero-3-phosphoethanolamine (n-C16:0) + H+ + Hexadecanoate (n-C16:0) | cytosol | 3.1.1.32 | - | -
Fatty acid oxidation (n-C16:0) | ATP + 8 CoA + 7 FAD + 7 H2O + Hexadecanoate (n-C16:0) + 7 NAD+ → 8 Acetyl-CoA + AMP + 7 FADH2 + 7 H+ + 7 NADH + Diphosphate | cytosol | - | WP_014230439.1 and WP_020333587.1 and WP_020335125.1 and WP_020336111.1 | -
PLIPA1E180 | H2O + Phosphatidylethanolamine (dioctadecanoyl, n-C18:0) → 2-Acyl-sn-glycero-3-phosphoethanolamine (n-C18:0) + H+ + Octadecanoate (n-C18:0) | cytosol | 3.1.1.32 | - | -
Fatty acid oxidation (octadecanoate) | ATP + 9 CoA + 8 FAD + 8 H2O + 8 NAD+ + Octadecanoate (n-C18:0) → 9 Acetyl-CoA + AMP + 8 FADH2 + 8 H+ + 8 NADH + Diphosphate | cytosol | - | WP_014230439.1 and WP_020333587.1 and WP_020335125.1 and WP_020336111.1 | -

Subsystem: Fatty Acid Metabolism